Organism: Austrofundulus limnaeus. Proteins placed by automatic annotation (unreviewed entries).

Sub-pathway: phosphatidylglycerol from CDP-diacylglycerol
Step 1 of 2: CDP-diacylglycerol--glycerol-3-phosphate 1-phosphatidyltransferase (EC 2.7.8.5). Genes: pgs1 (A0A2I4B4A4)
  a CDP-1,2-diacyl-sn-glycerol + sn-glycerol 3-phosphate = a 1,2-diacyl-sn-glycero-3-phospho-(1'-sn-glycero-3'-phosphate) + CMP + H(+) [RHEA:12593]

Pathway: phosphatidylglycerol biosynthesis (phospholipid metabolism) in Austrofundulus limnaeus.
